Organism: Sphingomonas horti. Proteins placed by automatic annotation (unreviewed entries).

Sub-pathway: phosphatidylethanolamine from CDP-diacylglycerol
Step 2 of 2: phosphatidylserine decarboxylase (EC 4.1.1.65). Genes: psd (GON01_09720, A0A6I4J0X1)
  a 1,2-diacyl-sn-glycero-3-phospho-L-serine + H(+) = a 1,2-diacyl-sn-glycero-3-phosphoethanolamine + CO2 [RHEA:20828]

Pathway: phosphatidylethanolamine biosynthesis (phospholipid metabolism) in Sphingomonas horti.
